AGORA2 Lactobacillus coleohominis 101 4 CHN: Glutathione metabolism
Organism: Lactobacillus coleohominis 101 4 CHN
3 reactions and 5 genes.
Reactions are grouped by the subsystem they have in other AGORA2 strains.

1. Alanyl Aminopeptidase (Cys-Gly), EC 3.4.11.1, 3.4.11.2, 3.4.11.23, 3.4.13.-, 3.4.13.18
   L-cysteinylglycine + H2O → L-cysteine + Glycine  (cytoplasm)
   Genes: g.2455.peg.1092 or g.2455.peg.1086 or g.2455.peg.1184

2. Gamma-Glutamylcysteine Synthetase, EC 6.3.2.2
   ATP + L-cysteine + L-glutamate → ADP + gamma-L-Glutamyl-L-cysteine + H+ + phosphate  (cytoplasm)
   Genes: g.2455.peg.2 or g.2455.peg.1025

3. Gamma-glutamyltransferase, EC 2.3.2.2
   L-cysteinylglycine + L-glutamate → Reduced glutathione + H2O  (cytoplasm)